# Protein homeostasis > proteolysis > serine-type peptidase activities > mitochondrion Clp-type protease complex > proteolytic component ClpP2

Organism: Oropetium thomaeum
Source: MapMan bin assignment (PLAZA 5.0)

Genes assigned to this bin (1):
- Ot_Chr10_g17032

Identifier: 19.4.2.8.1
Parent bin: Protein homeostasis > proteolysis > serine-type peptidase activities > mitochondrion Clp-type protease complex
